Pathway: Nucleotide excision repair - Microtus oregoni (creeping vole)
KEGG pathway morg03420
Organism: Microtus oregoni (creeping vole) (Eukaryotes > Animals > Mammals > Rodents)
Derived from the reference map by orthology, which does not show that the pathway is active here.
Class: Genetic Information Processing > Replication and repair

Genes:
Cdk7 (121455658): cyclin-dependent kinase 7 [K02202; EC 2.7.11.22, 2.7.11.23]
Pole (121445987): DNA polymerase epsilon subunit 1 [K02324; EC 2.7.7.7]
Pole2 (121452359): DNA polymerase epsilon subunit 2 [K02325; EC 2.7.7.7]
Pole3 (121433869): DNA polymerase epsilon subunit 3 [K02326; EC 2.7.7.7]
Pold1 (121447329): DNA polymerase delta subunit 1 [K02327; EC 2.7.7.7]
Pold2 (121459667): DNA polymerase delta subunit 2 [K02328]
Polr2a (121456325): DNA-directed RNA polymerase II subunit RPB1 [K03006; EC 2.7.7.6]
Polr2l (121457752): DNA-directed RNA polymerases I, II, and III subunit RPABC5 [K03007]
Polr2j (121446403): DNA-directed RNA polymerase II subunit RPB11-a [K03008]
Polr2k (121437648): DNA-directed RNA polymerases I, II, and III subunit RPABC4 [K03009]
121453338: DNA-directed RNA polymerases I, II, and III subunit RPABC4-like [K03009]
121459074: DNA-directed RNA polymerases I, II, and III subunit RPABC4-like [K03009]
Polr2b (121460717): DNA-directed RNA polymerase II subunit RPB2 [K03010; EC 2.7.7.6]
Polr2c (121447105): DNA-directed RNA polymerase II subunit RPB3 [K03011]
121445752: DNA-directed RNA polymerase II subunit RPB4 [K03012]
121450655: DNA-directed RNA polymerase II subunit RPB4-like [K03012]
121450656: DNA-directed RNA polymerase II subunit RPB4-like [K03012]
Polr2d (121453473): DNA-directed RNA polymerase II subunit RPB4 [K03012]
Polr2e (121459509): DNA-directed RNA polymerases I, II, and III subunit RPABC1 [K03013]
Polr2f (121461177): DNA-directed RNA polymerases I, II, and III subunit RPABC2 [K03014]
Polr2g (121454389): DNA-directed RNA polymerase II subunit RPB7 [K03015]
Polr2h (121465166): DNA-directed RNA polymerases I, II, and III subunit RPABC3 [K03016]
Polr2i (121449664): DNA-directed RNA polymerase II subunit RPB9 [K03017]
Gtf2h1 (121446717): transcription initiation factor TFIIH subunit 1 [K03141]
121455748: transcription initiation factor TFIIH subunit 2 [K03142]
Gtf2h3 (121446427): transcription initiation factor TFIIH subunit 3 [K03143]
Gtf2h4 (121435416): transcription initiation factor TFIIH subunit 4 [K03144]
121453539: DNA polymerase delta subunit 3 isoform X1 [K03504]
121458951: DNA polymerase delta subunit 3-like isoform X1 [K03504]
Pold4 (121454570): DNA polymerase delta subunit 4 [K03505]
Pole4 (121438301): DNA polymerase epsilon subunit 4 [K03506; EC 2.7.7.7]
121444018: E3 ubiquitin-protein ligase RBX1 [K03868; EC 2.3.2.32]
Rbx1 (121461000): E3 ubiquitin-protein ligase RBX1 [K03868; EC 2.3.2.32]
Pcna (121460225): proliferating cell nuclear antigen [K04802]
Ccnh (121455911): cyclin H [K06634]
Rpa1 (121457004): replication protein A 70 kDa DNA-binding subunit [K07466]
Ddb2 (121437671): DNA damage-binding protein 2 [K10140]
121437682: DNA damage-binding protein 2 [K10140]
Ercc8 (121455755): DNA excision repair protein ERCC-8 isoform X1 [K10570]
121432309: cullin-4B-like [K10609]
Cul4b (121439485): cullin-4B isoform X1 [K10609]
Cul4a (121462217): cullin-4A [K10609]
Ddb1 (121454244): DNA damage-binding protein 1 [K10610]
Rpa2 (121448389): replication factor A2 [K10739]
Rpa3 (121463299): replication factor A3 [K10740]
121436631: replication factor A4 [K10741]
Lig1 (121449379): DNA ligase 1 isoform X1 [K10747; EC 6.5.1.1, 6.5.1.6, 6.5.1.7]
Rfc1 (121460775): replication factor C subunit 1 [K10754]
Rfc2 (121446112): replication factor C subunit 2/4 [K10755]
Rfc4 (121464884): replication factor C subunit 2/4 [K10755]
Rfc5 (121445932): replication factor C subunit 5 [K10756]
Xpc (121442342): xeroderma pigmentosum group C-complementing protein [K10838]
Rad23a (121447009): UV excision repair protein RAD23 [K10839]
Rad23b (121451716): UV excision repair protein RAD23 [K10839]
Ercc6 (121455307): DNA excision repair protein ERCC-6 [K10841]
Mnat1 (121452314): CDK-activating kinase assembly factor MAT1 [K10842]
121445716: DNA excision repair protein ERCC-3 [K10843; EC 5.6.2.4]
Ercc3 (121453634): DNA excision repair protein ERCC-3 [K10843; EC 5.6.2.4]
Ercc2 (121449294): DNA excision repair protein ERCC-2 [K10844; EC 5.6.2.3]
Xpa (121458283): DNA-repair protein complementing XP-A cells [K10847]
Ercc4 (121463585): DNA excision repair protein ERCC-4 [K10848; EC 3.1.-.-]
Ercc1 (121449310): DNA excision repair protein ERCC-1 [K10849]
